Organism: Calidithermus terrae. Proteins placed by automatic annotation (unreviewed entries).

Sub-pathway: L-leucine from 3-methyl-2-oxobutanoate
Step 1 of 4: 2-isopropylmalate synthase (EC 2.3.3.13). Genes: leuA (Mterra_00033, A0A399F5B4)
  3-methyl-2-oxobutanoate + acetyl-CoA + H2O = (2S)-2-isopropylmalate + CoA + H(+) [RHEA:21524]
Step 2 of 4: 3-isopropylmalate dehydratase (EC 4.2.1.33). Genes: hacB (Mterra_02642, A0A399EH67), hacA (Mterra_02644, A0A399EJZ1), leuD1 (Mterra_00964, A0A399F136), leuC1 (Mterra_00963, A0A399F1Q1)
  (2R,3S)-3-isopropylmalate = (2S)-2-isopropylmalate [RHEA:32287]
Step 3 of 4: 3-isopropylmalate dehydrogenase (EC 1.1.1.85). Genes: leuB (Mterra_00965, A0A399EXP8)
  (2R,3S)-3-isopropylmalate + NAD(+) = 4-methyl-2-oxopentanoate + CO2 + NADH [RHEA:32271]
Step 4 of 4: branched-chain-amino-acid transaminase (EC 2.6.1.42). Genes: ilvE (Mterra_01327, A0A399ESD7)
  L-valine + 2-oxoglutarate = 3-methyl-2-oxobutanoate + L-glutamate [RHEA:24813]
  L-leucine + 2-oxoglutarate = 4-methyl-2-oxopentanoate + L-glutamate [RHEA:18321]
  L-isoleucine + 2-oxoglutarate = (S)-3-methyl-2-oxopentanoate + L-glutamate [RHEA:24801]

Pathway: L-leucine biosynthesis (amino-acid biosynthesis) in Calidithermus terrae.
